GTF2A1: predicted functional interactions
Reactome functional interaction network. Organism: Homo sapiens.

GTF2A1 has a predicted functional interaction (classifier score) with ATF7 (0.90), GTF2A1L (0.91), HMGB1 (0.89), MED10 (0.94), MED11 (0.98), MED13 (0.88), MED14 (0.94), MED15 (0.96), MED16 (0.96), MED17 (0.94), MED18 (0.98), MED19 (0.96), MED20 (0.98), MED21 (0.94), MED22 (0.96), MED23 (0.96), MED24 (0.92), MED25 (0.91), MED26 (0.91), MED27 (0.96), MED28 (0.96), MED29 (0.96), MED30 (0.91), MED31 (0.98), MED4 (0.98), MED6 (0.98), MED7 (0.92), MED8 (0.98), MED9 (0.91), SIRT1 (0.90), TBPL1 (0.99), TBPL2 (0.98), TCEA1 (0.92).